EMBL GEMs Ketogulonicigenium robustum SPU B003: Transport, Inner Membrane
Organism: Ketogulonicigenium robustum SPU B003
107 reactions and 67 genes.
The model file names no subsystems; reactions are grouped by the subsystem or pathway that their identifiers have in BiGG, VMH, KEGG or MetaCyc, so a group may be only a fragment of its pathway.

1. 1,2 diacylglycerol transport via flipping (periplasm to cytoplasm, n-C14:1) (12DGR141tipp)
   1,2-Diacyl-sn-glycerol (ditetradec-7-enoyl, n-C14:1) [periplasm] → 1,2-Diacyl-sn-glycerol (ditetradec-7-enoyl, n-C14:1) [cytosol]

2. 1,2 diacylglycerol transport via flipping (periplasm to cytoplasm, n-C16:0) (12DGR160tipp)
   1,2-Diacyl-sn-glycerol (dihexadecanoyl, n-C16:0) [periplasm] → 1,2-Diacyl-sn-glycerol (dihexadecanoyl, n-C16:0) [cytosol]

3. 1,2 diacylglycerol transport via flipping (periplasm to cytoplasm, n-C16:1) (12DGR161tipp)
   1,2-Diacyl-sn-glycerol (dihexadec-9-enoyl, n-C16:1) [periplasm] → 1,2-Diacyl-sn-glycerol (dihexadec-9-enoyl, n-C16:1) [cytosol]

4. 1,2 diacylglycerol transport via flipping (periplasm to cytoplasm, n-C18:0) (12DGR180tipp)
   1,2-Diacyl-sn-glycerol (dioctadecanoyl, n-C18:0) [periplasm] → 1,2-Diacyl-sn-glycerol (dioctadecanoyl, n-C18:0) [cytosol]

5. 1,2 diacylglycerol transport via flipping (periplasm to cytoplasm, n-C18:1) (12DGR181tipp)
   1,2-Diacyl-sn-glycerol (dioctadec-11-enoyl, n-C18:1) [periplasm] → 1,2-Diacyl-sn-glycerol (dioctadec-11-enoyl, n-C18:1) [cytosol]

6. 2-Acyl-sn-glycero-3-phosphatidate (n-C14:0) transporter via facilitated diffusion (periplasm) (2AGPA140tipp)
   2-tetradecanoyl-sn-glycerol 3-phosphate [periplasm] → 2-tetradecanoyl-sn-glycerol 3-phosphate [cytosol]

7. 2-Acyl-sn-glycero-3-phosphatidate (n-C16:0) transporter via facilitated diffusion (periplasm) (2AGPA160tipp)
   2-hexadecanoyl-sn-glycerol 3-phosphate [periplasm] → 2-hexadecanoyl-sn-glycerol 3-phosphate [cytosol]

8. 2-Acyl-sn-glycero-3-phosphatidate (n-C16:1) transporter via facilitated diffusion (periplasm) (2AGPA161tipp)
   2-hexadec-9-enoyl-sn-glycerol 3-phosphate [periplasm] → 2-hexadec-9-enoyl-sn-glycerol 3-phosphate [cytosol]

9. 2-Acyl-sn-glycero-3-phosphatidate (n-C18:0) transporter via facilitated diffusion (periplasm) (2AGPA180tipp)
   2-octadecanoyl-sn-glycerol 3-phosphate [periplasm] → 2-octadecanoyl-sn-glycerol 3-phosphate [cytosol]

10. 2-Acyl-sn-glycero-3-phosphoethanolamine (n-C12:0) transporter via facilitated diffusion (periplasm) (2AGPE120tipp)
   2-Acyl-sn-glycero-3-phosphoethanolamine (n-C12:0) [periplasm] → 2-Acyl-sn-glycero-3-phosphoethanolamine (n-C12:0) [cytosol]

11. 2-Acyl-sn-glycero-3-phosphoethanolamine (n-C14:0) transporter via facilitated diffusion (periplasm) (2AGPE140tipp)
   2-Acyl-sn-glycero-3-phosphoethanolamine (n-C14:0) [periplasm] → 2-Acyl-sn-glycero-3-phosphoethanolamine (n-C14:0) [cytosol]

12. 2-Acyl-sn-glycero-3-phosphoethanolamine (n-C16:0) transporter via facilitated diffusion (periplasm) (2AGPE160tipp)
   2-Acyl-sn-glycero-3-phosphoethanolamine (n-C16:0) [periplasm] → 2-Acyl-sn-glycero-3-phosphoethanolamine (n-C16:0) [cytosol]

13. 2-Acyl-sn-glycero-3-phosphoethanolamine (n-C16:1) transporter via facilitated diffusion (periplasm) (2AGPE161tipp)
   2-Acyl-sn-glycero-3-phosphoethanolamine (n-C16:1) [periplasm] → 2-Acyl-sn-glycero-3-phosphoethanolamine (n-C16:1) [cytosol]

14. 2-Acyl-sn-glycero-3-phosphoethanolamine (n-C18:0) transporter via facilitated diffusion (periplasm) (2AGPE180tipp)
   2-Acyl-sn-glycero-3-phosphoethanolamine (n-C18:0) [periplasm] → 2-Acyl-sn-glycero-3-phosphoethanolamine (n-C18:0) [cytosol]

15. 2-Acyl-sn-glycero-3-phosphoethanolamine (n-C18:1) transporter via facilitated diffusion (periplasm) (2AGPE181tipp)
   2-Acyl-sn-glycero-3-phosphoethanolamine (n-C18:1) [periplasm] → 2-Acyl-sn-glycero-3-phosphoethanolamine (n-C18:1) [cytosol]

16. 2-Acyl-sn-glycero-3-phosphoglycerol (n-C14:0) transporter via facilitated diffusion (periplasm) (2AGPG140tipp)
   2-Acyl-sn-glycero-3-phosphoglycerol (n-C14:0) [periplasm] → 2-Acyl-sn-glycero-3-phosphoglycerol (n-C14:0) [cytosol]

17. 2DHGLCNkt tpp (2DHGLCNkt_tpp)
   H+ [periplasm] + 2-Dehydro-D-gluconate [periplasm] → H+ [cytosol] + 2-Dehydro-D-gluconate [cytosol]

18. 4 hydroxyphenylacetate transport in via proton symport periplasm (4HOXPACt2pp)
   H+ [periplasm] + 4-Hydroxyphenylacetate [periplasm] → H+ [cytosol] + 4-Hydroxyphenylacetate [cytosol]
   Genes: WP_085785216.1 or WP_085785482.1

19. Adenosine transport in via proton symport (periplasm) (ADNt2pp)
   Adenosine [periplasm] + H+ [periplasm] ⇌ Adenosine [cytosol] + H+ [cytosol]

20. D-alanyl-D-alanine (DalaDala) transport via ABC system (periplasm) (ALAALAabcpp)
   ATP [cytosol] + H2O [cytosol] + D-Alanyl-D-alanine [periplasm] → ADP [cytosol] + D-Alanyl-D-alanine [cytosol] + H+ [cytosol] + Phosphate [cytosol]
   Genes: (WP_085785130.1 and WP_085786611.1 and WP_085786615.1 and WP_085786616.1 and WP_085787464.1) or (WP_085785220.1 and WP_085785759.1 and WP_085785761.1 and WP_085785762.1 and WP_085786672.1) or (WP_085785759.1 and WP_085785761.1 and WP_085785762.1 and WP_085786023.1 and WP_085786672.1) or (WP_085786611.1 and WP_085786614.1 and WP_085786615.1 and WP_085786616.1 and WP_085787464.1)

21. L-aspartate transport via ABC system (periplasm) (ASPabcpp), EC 3.6.3.21
   ATP [cytosol] + H2O [cytosol] + L-Aspartate [periplasm] → ADP [cytosol] + L-Aspartate [cytosol] + H+ [cytosol] + Phosphate [cytosol]
   Genes: WP_085786901.1 and WP_085786902.1 and WP_085786903.1 and WP_085786904.1

22. Catechol transport via diffusion   periplasm (CATECHOLtpp)
   Catechol [periplasm] ⇌ Catechol [cytosol]

23. L-Cysteinylglycine (Cys-Gly) transport via ABC system (periplasm) (CGLYabcpp)
   ATP [cytosol] + H2O [cytosol] + Cys-Gly [periplasm] → ADP [cytosol] + Cys-Gly [cytosol] + H+ [cytosol] + Phosphate [cytosol]
   Genes: (WP_085785130.1 and WP_085786611.1 and WP_085786615.1 and WP_085786616.1 and WP_085787464.1) or (WP_085786611.1 and WP_085786614.1 and WP_085786615.1 and WP_085786616.1 and WP_085787464.1)

24. Choline transport via proton symport (periplasm) (CHLt2pp)
   Choline [periplasm] + H+ [periplasm] → Choline [cytosol] + H+ [cytosol]
   Genes: WP_085787559.1

25. CO2 transporter via diffusion (periplasm) (CO2tpp)
   CO2 [periplasm] ⇌ CO2 [cytosol]
   Genes: none (spontaneous)

26. Chromate transport via ABC system (periplasm) (CRO4abcpp)
   ATP [cytosol] + H2O [cytosol] + Chromate [periplasm] → ADP [cytosol] + H+ [cytosol] + Phosphate [cytosol] + Chromate [cytosol]
   Genes: WP_085785388.1 and WP_085785389.1 and WP_085785390.1 and WP_085785391.1

27. Cytidine transport in via proton symport (periplasm) (CYTDt2pp)
   Cytidine [periplasm] + H+ [periplasm] ⇌ Cytidine [cytosol] + H+ [cytosol]

28. D-alanine transport in via proton symport (periplasm) (DALAt2pp)
   D-Alanine [periplasm] + H+ [periplasm] → D-Alanine [cytosol] + H+ [cytosol]

29. D-arabinose transport via proton antiport (periplasm) (DARBt3ipp)
   H+ [periplasm] + D Arabinose [cytosol] → H+ [cytosol] + D Arabinose [periplasm]
   Genes: WP_085785244.1 or WP_085787474.1

30. 1-deoxy-d-xyluose transport (DXYLUDtpp)
   H+ [periplasm] + 1-deoxy-D-xylulose [periplasm] → 1-deoxy-D-xylulose [cytosol] + H+ [cytosol]

31. Ethanol reversible transport via diffusion (periplasm) (ETOHtrpp)
   Ethanol [periplasm] ⇌ Ethanol [cytosol]
   Genes: none (spontaneous)

32. Iron (II) transport via ABC system (GTP) (periplasm) (FE2Gabcpp)
   GTP [cytosol] + H2O [cytosol] + Fe2+ [periplasm] → Fe2+ [cytosol] + GDP [cytosol] + H+ [cytosol] + Phosphate [cytosol]
   Genes: WP_085786050.1

33. Iron (III) transport via ABC system (GTP) (periplasm) (FE3Gabcpp)
   GTP [cytosol] + H2O [cytosol] + Fe3+ [periplasm] → Fe3+ [cytosol] + GDP [cytosol] + H+ [cytosol] + Phosphate [cytosol]
   Genes: WP_085786050.1

34. Enterochelin transport (secretion) (FEENTERtpp)
   Enterochelin [cytosol] + H+ [periplasm] → H+ [cytosol] + Enterochelin [periplasm]

35. Formamide transport (FOAMtrpp)
   Formamide [cytosol] ⇌ Formamide [periplasm]

36. Sn-glycerol-3-phosphocholine transport via ABC system (periplasm) (G3PCabcpp)
   ATP [cytosol] + H2O [cytosol] + Sn-Glycero-3-phosphocholine [periplasm] → ADP [cytosol] + Sn-Glycero-3-phosphocholine [cytosol] + H+ [cytosol] + Phosphate [cytosol]
   Genes: (WP_085785466.1 and WP_085786985.1 and WP_085786986.1 and WP_085786987.1) or (WP_085786984.1 and WP_085786985.1 and WP_085786986.1 and WP_085786987.1) or (WP_085786985.1 and WP_085786986.1 and WP_085786987.1 and WP_085787517.1)

37. Sn-glycerol-3-phosphoethanolamine transport via ABC system (periplasm) (G3PEabcpp)
   ATP [cytosol] + H2O [cytosol] + Sn-Glycero-3-phosphoethanolamine [periplasm] → ADP [cytosol] + Sn-Glycero-3-phosphoethanolamine [cytosol] + H+ [cytosol] + Phosphate [cytosol]
   Genes: (WP_085785466.1 and WP_085786985.1 and WP_085786986.1 and WP_085786987.1) or (WP_085786984.1 and WP_085786985.1 and WP_085786986.1 and WP_085786987.1) or (WP_085786985.1 and WP_085786986.1 and WP_085786987.1 and WP_085787517.1)

38. Sn-glycerol-3-phosphoglycerol transport via ABC system (periplasm) (G3PGabcpp)
   ATP [cytosol] + H2O [cytosol] + Glycerophosphoglycerol [periplasm] → ADP [cytosol] + Glycerophosphoglycerol [cytosol] + H+ [cytosol] + Phosphate [cytosol]
   Genes: (WP_085785466.1 and WP_085786985.1 and WP_085786986.1 and WP_085786987.1) or (WP_085786984.1 and WP_085786985.1 and WP_085786986.1 and WP_085786987.1) or (WP_085786985.1 and WP_085786986.1 and WP_085786987.1 and WP_085787517.1)

39. Sn-glycerol-3-phosphoethanolamine transport via ABC system (periplasm) (G3PIabcpp)
   ATP [cytosol] + H2O [cytosol] + Sn-Glycero-3-phospho-1-inositol [periplasm] → ADP [cytosol] + Sn-Glycero-3-phospho-1-inositol [cytosol] + H+ [cytosol] + Phosphate [cytosol]
   Genes: (WP_085785466.1 and WP_085786985.1 and WP_085786986.1 and WP_085786987.1) or (WP_085786984.1 and WP_085786985.1 and WP_085786986.1 and WP_085786987.1) or (WP_085786985.1 and WP_085786986.1 and WP_085786987.1 and WP_085787517.1)

40. Sn-glycerol-3-phosphoserine transport via ABC system (periplasm) (G3PSabcpp)
   ATP [cytosol] + H2O [cytosol] + Glycerophosphoserine [periplasm] → ADP [cytosol] + Glycerophosphoserine [cytosol] + H+ [cytosol] + Phosphate [cytosol]
   Genes: (WP_085785466.1 and WP_085786985.1 and WP_085786986.1 and WP_085786987.1) or (WP_085786984.1 and WP_085786985.1 and WP_085786986.1 and WP_085786987.1) or (WP_085786985.1 and WP_085786986.1 and WP_085786987.1 and WP_085787517.1)

41. D-glucose transport via ABC system (periplasm) (GLCabcpp), EC 3.6.3.17
   ATP [cytosol] + H2O [cytosol] + D-Glucose [periplasm] → ADP [cytosol] + D-Glucose [cytosol] + H+ [cytosol] + Phosphate [cytosol]
   Genes: WP_085787517.1 and WP_085787518.1 and WP_085787519.1 and WP_085787520.1

42. D-glucuronate transport via proton symport, reversible (periplasm) (GLCURt2rpp)
   D-Glucuronate [periplasm] + H+ [periplasm] ⇌ D-Glucuronate [cytosol] + H+ [cytosol]

43. L-glutamate transport via ABC system (periplasm) (GLUabcpp), EC 3.6.3.21
   ATP [cytosol] + H2O [cytosol] + L-Glutamate [periplasm] → ADP [cytosol] + L-Glutamate [cytosol] + H+ [cytosol] + Phosphate [cytosol]
   Genes: WP_085786901.1 and WP_085786902.1 and WP_085786903.1 and WP_085786904.1

44. Sn-Glycerol 2-phosphate transport via ABC system (periplasm) (GLYC2Pabcpp)
   ATP [cytosol] + H2O [cytosol] + Glycerol 2-phosphate [periplasm] → ADP [cytosol] + Glycerol 2-phosphate [cytosol] + H+ [cytosol] + Phosphate [cytosol]
   Genes: (WP_085785466.1 and WP_085786985.1 and WP_085786986.1 and WP_085786987.1) or (WP_085786985.1 and WP_085786986.1 and WP_085786987.1 and WP_085787517.1)

45. Sn-Glycerol 3-phosphate transport via ABC system (periplasm) (GLYC3Pabcpp), EC 3.6.3.20
   ATP [cytosol] + H2O [cytosol] + Glycerol 3-phosphate [periplasm] → ADP [cytosol] + Glycerol 3-phosphate [cytosol] + H+ [cytosol] + Phosphate [cytosol]
   Genes: (WP_085785466.1 and WP_085786985.1 and WP_085786986.1 and WP_085786987.1) or (WP_085786984.1 and WP_085786985.1 and WP_085786986.1 and WP_085786987.1) or (WP_085786985.1 and WP_085786986.1 and WP_085786987.1 and WP_085787517.1)

46. Glycerol transport via channel (periplasm) (GLYCtpp)
   Glycerol [cytosol] ⇌ Glycerol [periplasm]
   Genes: none (spontaneous)

47. H2O transport via diffusion (periplasm) (H2Otpp)
   H2O [periplasm] ⇌ H2O [cytosol]
   Genes: none (spontaneous)

48. L-isoleucine transport via ABC system (periplasm) (ILEabcpp)
   ATP [cytosol] + H2O [cytosol] + L-Isoleucine [periplasm] → ADP [cytosol] + H+ [cytosol] + L-Isoleucine [cytosol] + Phosphate [cytosol]
   Genes: (WP_085786901.1 and WP_085786902.1 and WP_085786903.1 and WP_085786904.1) or (WP_085786098.1 and WP_085786100.1 and WP_085786695.1 and WP_085786697.1 and WP_085787575.1)

49. KDO(2)-lipid IV A transport via ABC system (periplasm) (K2L4Aabcpp)
   ATP [cytosol] + H2O [cytosol] + KDO(2)-lipid IV(A) [cytosol] → ADP [cytosol] + H+ [cytosol] + Phosphate [cytosol] + KDO(2)-lipid IV(A) [periplasm]
   Genes: WP_085786463.1 or WP_085787396.1

50. L-leucine transport via ABC system (periplasm) (LEUabcpp)
   ATP [cytosol] + H2O [cytosol] + L-Leucine [periplasm] → ADP [cytosol] + H+ [cytosol] + L-Leucine [cytosol] + Phosphate [cytosol]
   Genes: (WP_085786695.1 and WP_085786697.1 and WP_085787572.1 and WP_085787575.1) or (WP_085786901.1 and WP_085786902.1 and WP_085786903.1 and WP_085786904.1) or (WP_085786098.1 and WP_085786100.1 and WP_085786695.1 and WP_085786697.1 and WP_085787575.1)

51. L-leucine reversible transport via proton symport (periplasm) (LEUt2rpp)
   H+ [periplasm] + L-Leucine [periplasm] ⇌ H+ [cytosol] + L-Leucine [cytosol]

52. Methanol reversible transport via diffusion (periplasm) (MEOHtrpp)
   Methanol [periplasm] ⇌ Methanol [cytosol]
   Genes: none (spontaneous)

53. Ornithine transport via ABC system (periplasm) (ORNabcpp), EC 3.6.3.21
   ATP [cytosol] + H2O [cytosol] + Ornithine [periplasm] → ADP [cytosol] + H+ [cytosol] + Ornithine [cytosol] + Phosphate [cytosol]
   Genes: WP_085785535.1 and WP_085785536.1 and WP_085785537.1 and WP_085785538.1

54. Phosphatidate transport via ABC system (n-C12:0, periplasm) (PA120abcpp)
   ATP [cytosol] + H2O [cytosol] + 1,2-didodecanoyl-sn-glycerol 3-phosphate [cytosol] → ADP [cytosol] + H+ [cytosol] + Phosphate [cytosol] + 1,2-didodecanoyl-sn-glycerol 3-phosphate [periplasm]
   Genes: WP_085786463.1 or WP_085787396.1

55. Phosphatidate transport via ABC system (n-C14:0, periplasm) (PA140abcpp)
   ATP [cytosol] + H2O [cytosol] + 1,2-ditetradecanoyl-sn-glycerol 3-phosphate [cytosol] → ADP [cytosol] + H+ [cytosol] + Phosphate [cytosol] + 1,2-ditetradecanoyl-sn-glycerol 3-phosphate [periplasm]
   Genes: WP_085786463.1 or WP_085787396.1

56. Phosphatidate transport via ABC system (n-C14:1, periplasm) (PA141abcpp)
   ATP [cytosol] + H2O [cytosol] + 1,2-ditetradec-7-enoyl-sn-glycerol 3-phosphate [cytosol] → ADP [cytosol] + H+ [cytosol] + Phosphate [cytosol] + 1,2-ditetradec-7-enoyl-sn-glycerol 3-phosphate [periplasm]
   Genes: WP_085786463.1 or WP_085787396.1

57. Phosphatidate transport via ABC system (n-C16:0, periplasm) (PA160abcpp)
   ATP [cytosol] + H2O [cytosol] + 1,2-dihexadecanoyl-sn-glycerol 3-phosphate [cytosol] → ADP [cytosol] + H+ [cytosol] + Phosphate [cytosol] + 1,2-dihexadecanoyl-sn-glycerol 3-phosphate [periplasm]
   Genes: WP_085786463.1 or WP_085787396.1

58. Phosphatidate transport via ABC system (n-C16:1, periplasm) (PA161abcpp)
   ATP [cytosol] + H2O [cytosol] + 1,2-dihexadec-9-enoyl-sn-glycerol 3-phosphate [cytosol] → ADP [cytosol] + H+ [cytosol] + Phosphate [cytosol] + 1,2-dihexadec-9-enoyl-sn-glycerol 3-phosphate [periplasm]
   Genes: WP_085786463.1 or WP_085787396.1

59. Phosphatidate transport via ABC system (n-C18:0, periplasm) (PA180abcpp)
   ATP [cytosol] + H2O [cytosol] + 1,2-dioctadecanoyl-sn-glycerol 3-phosphate [cytosol] → ADP [cytosol] + H+ [cytosol] + Phosphate [cytosol] + 1,2-dioctadecanoyl-sn-glycerol 3-phosphate [periplasm]
   Genes: WP_085786463.1 or WP_085787396.1

60. Phosphatidate transport via ABC system (n-C18:1, periplasm) (PA181abcpp)
   ATP [cytosol] + H2O [cytosol] + 1,2-dioctadec-11-enoyl-sn-glycerol 3-phosphate [cytosol] → ADP [cytosol] + H+ [cytosol] + Phosphate [cytosol] + 1,2-dioctadec-11-enoyl-sn-glycerol 3-phosphate [periplasm]
   Genes: WP_085786463.1 or WP_085787396.1

61. Phenylacetic acid transport via sodium symport MSF (PACt3)
   Sodium [periplasm] + Phenylacetic acid [periplasm] ⇌ Sodium [cytosol] + Phenylacetic acid [cytosol]

62. Phosphatidylethanolamine transport via ABC system (n-C12:0, periplasm) (PE120abcpp)
   ATP [cytosol] + H2O [cytosol] + Phosphatidylethanolamine (didodecanoyl, n-C12:0) [cytosol] → ADP [cytosol] + H+ [cytosol] + Phosphate [cytosol] + Phosphatidylethanolamine (didodecanoyl, n-C12:0) [periplasm]
   Genes: WP_085786463.1 or WP_085787396.1

63. Phosphatidylethanolamine transport via ABC system (n-C14:0, periplasm) (PE140abcpp)
   ATP [cytosol] + H2O [cytosol] + Phosphatidylethanolamine (ditetradecanoyl, n-C14:0) [cytosol] → ADP [cytosol] + H+ [cytosol] + Phosphate [cytosol] + Phosphatidylethanolamine (ditetradecanoyl, n-C14:0) [periplasm]
   Genes: WP_085786463.1 or WP_085787396.1

64. Phosphatidylethanolamine transport via ABC system (n-C16:0, periplasm) (PE160abcpp)
   ATP [cytosol] + H2O [cytosol] + Phosphatidylethanolamine (dihexadecanoyl, n-C16:0) [cytosol] → ADP [cytosol] + H+ [cytosol] + Phosphate [cytosol] + Phosphatidylethanolamine (dihexadecanoyl, n-C16:0) [periplasm]
   Genes: WP_085786463.1 or WP_085787396.1

65. Phosphatidylethanolamine transport via ABC system (n-C16:1, periplasm) (PE161abcpp)
   ATP [cytosol] + H2O [cytosol] + Phosphatidylethanolamine (dihexadec-9enoyl, n-C16:1) [cytosol] → ADP [cytosol] + H+ [cytosol] + Phosphate [cytosol] + Phosphatidylethanolamine (dihexadec-9enoyl, n-C16:1) [periplasm]
   Genes: WP_085786463.1 or WP_085787396.1

66. Phosphatidylethanolamine transport via ABC system (n-C18:0, periplasm) (PE180abcpp)
   ATP [cytosol] + H2O [cytosol] + Phosphatidylethanolamine (dioctadecanoyl, n-C18:0) [cytosol] → ADP [cytosol] + H+ [cytosol] + Phosphate [cytosol] + Phosphatidylethanolamine (dioctadecanoyl, n-C18:0) [periplasm]
   Genes: WP_085786463.1 or WP_085787396.1

67. Phosphatidylethanolamine transport via ABC system (n-C18:1, periplasm) (PE181abcpp)
   ATP [cytosol] + H2O [cytosol] + Phosphatidylethanolamine (dioctadec-11-enoyl, n-C18:1) [cytosol] → ADP [cytosol] + H+ [cytosol] + Phosphate [cytosol] + Phosphatidylethanolamine (dioctadec-11-enoyl, n-C18:1) [periplasm]
   Genes: WP_085786463.1 or WP_085787396.1

68. Phosphatidylglycerol transport via ABC system (n-C12:0, periplasm) (PG120abcpp)
   ATP [cytosol] + H2O [cytosol] + Phosphatidylglycerol (didodecanoyl, n-C12:0) [cytosol] → ADP [cytosol] + H+ [cytosol] + Phosphate [cytosol] + Phosphatidylglycerol (didodecanoyl, n-C12:0) [periplasm]
   Genes: WP_085786463.1 or WP_085787396.1

69. Phosphatidylglycerol transport via ABC system (n-C14:0, periplasm) (PG140abcpp)
   ATP [cytosol] + H2O [cytosol] + Phosphatidylglycerol (ditetradecanoyl, n-C14:0) [cytosol] → ADP [cytosol] + H+ [cytosol] + Phosphate [cytosol] + Phosphatidylglycerol (ditetradecanoyl, n-C14:0) [periplasm]
   Genes: WP_085786463.1 or WP_085787396.1

70. Phosphatidylglycerol transport via ABC system (n-C14:1, periplasm) (PG141abcpp)
   ATP [cytosol] + H2O [cytosol] + Phosphatidylglycerol (ditetradec-7-enoyl, n-C14:1) [cytosol] → ADP [cytosol] + H+ [cytosol] + Phosphate [cytosol] + Phosphatidylglycerol (ditetradec-7-enoyl, n-C14:1) [periplasm]
   Genes: WP_085786463.1 or WP_085787396.1

71. Phosphatidylglycerol transport via ABC system (n-C16:0, periplasm) (PG160abcpp)
   ATP [cytosol] + H2O [cytosol] + Phosphatidylglycerol (dihexadecanoyl, n-C16:0) [cytosol] → ADP [cytosol] + H+ [cytosol] + Phosphate [cytosol] + Phosphatidylglycerol (dihexadecanoyl, n-C16:0) [periplasm]
   Genes: WP_085786463.1 or WP_085787396.1

72. Phosphatidylglycerol transport via ABC system (n-C16:1, periplasm) (PG161abcpp)
   ATP [cytosol] + H2O [cytosol] + Phosphatidylglycerol (dihexadec-9-enoyl, n-C16:1) [cytosol] → ADP [cytosol] + H+ [cytosol] + Phosphate [cytosol] + Phosphatidylglycerol (dihexadec-9-enoyl, n-C16:1) [periplasm]
   Genes: WP_085786463.1 or WP_085787396.1

73. Phosphatidylglycerol transport via ABC system (n-C18:0, periplasm) (PG180abcpp)
   ATP [cytosol] + H2O [cytosol] + Phosphatidylglycerol (dioctadecanoyl, n-C18:0) [cytosol] → ADP [cytosol] + H+ [cytosol] + Phosphate [cytosol] + Phosphatidylglycerol (dioctadecanoyl, n-C18:0) [periplasm]
   Genes: WP_085786463.1 or WP_085787396.1

74. Phosphatidylglycerol transport via ABC system (n-C18:1, periplasm) (PG181abcpp)
   ATP [cytosol] + H2O [cytosol] + Phosphatidylglycerol (dioctadec-11-enoyl, n-C18:1) [cytosol] → ADP [cytosol] + H+ [cytosol] + Phosphate [cytosol] + Phosphatidylglycerol (dioctadec-11-enoyl, n-C18:1) [periplasm]
   Genes: WP_085786463.1 or WP_085787396.1

75. Phosphatidylglycerophosphate transport via ABC system (n-C12:0, periplasm) (PGP120abcpp)
   ATP [cytosol] + H2O [cytosol] + Phosphatidylglycerophosphate (didodecanoyl, n-C12:0) [cytosol] → ADP [cytosol] + H+ [cytosol] + Phosphate [cytosol] + Phosphatidylglycerophosphate (didodecanoyl, n-C12:0) [periplasm]
   Genes: WP_085786463.1 or WP_085787396.1

76. Phosphatidylglycerophosphate transport via ABC system (n-C14:0, periplasm) (PGP140abcpp)
   ATP [cytosol] + H2O [cytosol] + Phosphatidylglycerophosphate (ditetradecanoyl, n-C14:0) [cytosol] → ADP [cytosol] + H+ [cytosol] + Phosphate [cytosol] + Phosphatidylglycerophosphate (ditetradecanoyl, n-C14:0) [periplasm]
   Genes: WP_085786463.1 or WP_085787396.1

77. Phosphatidylglycerophosphate transport via ABC system (n-C14:1, periplasm) (PGP141abcpp)
   ATP [cytosol] + H2O [cytosol] + Phosphatidylglycerophosphate (ditetradec-7-enoyl, n-C14:1) [cytosol] → ADP [cytosol] + H+ [cytosol] + Phosphate [cytosol] + Phosphatidylglycerophosphate (ditetradec-7-enoyl, n-C14:1) [periplasm]
   Genes: WP_085786463.1 or WP_085787396.1

78. Phosphatidylglycerophosphate transport via ABC system (n-C16:0, periplasm) (PGP160abcpp)
   ATP [cytosol] + H2O [cytosol] + Phosphatidylglycerophosphate (dihexadecanoyl, n-C16:0) [cytosol] → ADP [cytosol] + H+ [cytosol] + Phosphate [cytosol] + Phosphatidylglycerophosphate (dihexadecanoyl, n-C16:0) [periplasm]
   Genes: WP_085786463.1 or WP_085787396.1

79. Phosphatidylglycerophosphate transport via ABC system (n-C16:1, periplasm) (PGP161abcpp)
   ATP [cytosol] + H2O [cytosol] + Phosphatidylglycerophosphate (dihexadec-9-enoyl, n-C16:1) [cytosol] → ADP [cytosol] + H+ [cytosol] + Phosphate [cytosol] + Phosphatidylglycerophosphate (dihexadec-9-enoyl, n-C16:1) [periplasm]
   Genes: WP_085786463.1 or WP_085787396.1

80. Phosphatidylglycerophosphate transport via ABC system (n-C18:0, periplasm) (PGP180abcpp)
   ATP [cytosol] + H2O [cytosol] + Phosphatidylglycerophosphate (dioctadecanoyl, n-C18:0) [cytosol] → ADP [cytosol] + H+ [cytosol] + Phosphate [cytosol] + Phosphatidylglycerophosphate (dioctadecanoyl, n-C18:0) [periplasm]
   Genes: WP_085786463.1 or WP_085787396.1

81. Phosphatidylglycerophosphate transport via ABC system (n-C18:1, periplasm) (PGP181abcpp)
   ATP [cytosol] + H2O [cytosol] + Phosphatidylglycerophosphate (dioctadec-11-enoyl, n-C18:1) [cytosol] → ADP [cytosol] + H+ [cytosol] + Phosphate [cytosol] + Phosphatidylglycerophosphate (dioctadec-11-enoyl, n-C18:1) [periplasm]
   Genes: WP_085786463.1 or WP_085787396.1

82. Na+/Propionate symporter (periplasm) (PPAt4pp)
   Sodium [periplasm] + Propionate (n-C3:0) [periplasm] → Sodium [cytosol] + Propionate (n-C3:0) [cytosol]

83. L-proline transport via ABC system (periplasm) (PROabcpp)
   ATP [cytosol] + H2O [cytosol] + L-Proline [periplasm] → ADP [cytosol] + H+ [cytosol] + Phosphate [cytosol] + L-Proline [cytosol]
   Genes: WP_085786901.1 and WP_085786902.1 and WP_085786903.1 and WP_085786904.1

84. L-Prolinylglycine (Pro-Gly) transport via ABC system (periplasm) (PROGLYabcpp)
   ATP [cytosol] + H2O [cytosol] + L-Prolinylglycine [periplasm] → ADP [cytosol] + H+ [cytosol] + Phosphate [cytosol] + L-Prolinylglycine [cytosol]
   Genes: (WP_085785130.1 and WP_085786611.1 and WP_085786615.1 and WP_085786616.1 and WP_085787464.1) or (WP_085786611.1 and WP_085786614.1 and WP_085786615.1 and WP_085786616.1 and WP_085787464.1)

85. Putrescine transport via ABC system (periplasm) (PTRCabcpp), EC 3.6.3.31
   ATP [cytosol] + H2O [cytosol] + Putrescine [periplasm] → ADP [cytosol] + H+ [cytosol] + Phosphate [cytosol] + Putrescine [cytosol]
   Genes: WP_085787419.1

86. D-ribose transport via ABC system (periplasm) (RIBabcpp), EC 3.6.3.17
   ATP [cytosol] + H2O [cytosol] + D-Ribose [periplasm] → ADP [cytosol] + H+ [cytosol] + Phosphate [cytosol] + D-Ribose [cytosol]
   Genes: WP_085785712.1

87. Sulfite transport via ABC system (periplasm) (SO3abcpp)
   ATP [cytosol] + H2O [cytosol] + Sulfite [periplasm] → ADP [cytosol] + H+ [cytosol] + Phosphate [cytosol] + Sulfite [cytosol]
   Genes: WP_085785388.1 and WP_085785389.1 and WP_085785390.1 and WP_085785391.1

88. Thiamine transport via ABC system (periplasm) (THMabcpp)
   ATP [cytosol] + H2O [cytosol] + Thiamin [periplasm] → ADP [cytosol] + H+ [cytosol] + Phosphate [cytosol] + Thiamin [cytosol]
   Genes: WP_085787118.1 and WP_085787119.1 and WP_085787388.1

89. UHBZ1t LPAREN pp RPAREN (UHBZ1t_pp)
   H+ [periplasm] + 4-Hydroxybenzoate [periplasm] ⇌ 4-Hydroxybenzoate [cytosol] + H+ [cytosol]

90. L-valine transport via ABC system (periplasm) (VALabcpp)
   ATP [cytosol] + H2O [cytosol] + L-Valine [periplasm] → ADP [cytosol] + H+ [cytosol] + Phosphate [cytosol] + L-Valine [cytosol]
   Genes: (WP_085786901.1 and WP_085786902.1 and WP_085786903.1 and WP_085786904.1) or (WP_085786098.1 and WP_085786100.1 and WP_085786695.1 and WP_085786697.1 and WP_085787575.1)

91. L-arabinose transport via proton symport (periplasm) (ARBt2rpp)
   L-Arabinose [periplasm] + H+ [periplasm] ⇌ L-Arabinose [cytosol] + H+ [cytosol]

92. L-arabinose transport via proton antiport (periplasm) (ARBt3ipp)
   L-Arabinose [cytosol] + H+ [periplasm] → H+ [cytosol] + L-Arabinose [periplasm]
   Genes: WP_085785244.1 or WP_085785476.1

93. L-arginine transport via ABC system (periplasm) (ARGabcpp), EC 3.6.3.21
   ATP [cytosol] + H2O [cytosol] + L-Arginine [periplasm] → ADP [cytosol] + L-Arginine [cytosol] + H+ [cytosol] + Phosphate [cytosol]
   Genes: (WP_085785395.1 and WP_085787476.1) or (WP_085785535.1 and WP_085785536.1 and WP_085785537.1 and WP_085785538.1) or (WP_085786901.1 and WP_085786902.1 and WP_085786903.1 and WP_085786904.1)

94. L-arginine transport out via proton antiport (cytoplasm to periplasm) (ARGt3pp)
   L-Arginine [cytosol] + H+ [periplasm] → H+ [cytosol] + L-Arginine [periplasm]
   Genes: WP_085786900.1

95. L-cysteine export via ABC system (cytoplasm to periplasm) (CYSabc2pp), EC 3.6.3.21
   ATP [cytosol] + L-Cysteine [cytosol] + H2O [cytosol] → ADP [cytosol] + H+ [cytosol] + Phosphate [cytosol] + L-Cysteine [periplasm]
   Genes: WP_085785266.1 and WP_085786138.1

96. L-cysteine uptake via ABC system (periplasm) (CYSabcpp), EC 3.6.3.21
   ATP [cytosol] + H2O [cytosol] + L-Cysteine [periplasm] → ADP [cytosol] + L-Cysteine [cytosol] + H+ [cytosol] + Phosphate [cytosol]
   Genes: WP_085785395.1 and WP_085787476.1 and WP_085787477.1

97. L-cysteine export via facilitated transport (CYStpp)
   L-Cysteine [cytosol] → L-Cysteine [periplasm]
   Genes: WP_085786397.1 or WP_085787274.1

98. Glutathione export via ABC system (cytoplasm to periplasm) (GTHRDabc2pp)
   ATP [cytosol] + Reduced glutathione [cytosol] + H2O [cytosol] → ADP [cytosol] + H+ [cytosol] + Phosphate [cytosol] + Reduced glutathione [periplasm]
   Genes: WP_085785266.1 and WP_085786138.1

99. Reduced glutathione via ABC system (periplasm) (GTHRDabcpp)
   ATP [cytosol] + H2O [cytosol] + Reduced glutathione [periplasm] → ADP [cytosol] + Reduced glutathione [cytosol] + H+ [cytosol] + Phosphate [cytosol]
   Genes: WP_085785333.1 and WP_085785462.1 and WP_085786032.1 and WP_085787404.1

100. Indole transport via proton symport, irreversible (periplasm) (INDOLEt2pp)
   H+ [cytosol] + Indole [cytosol] → H+ [periplasm] + Indole [periplasm]
   Genes: WP_085787170.1 or WP_085787452.1

101. Indole transport via proton symport, reversible (periplasm) (INDOLEt2rpp)
   H+ [periplasm] + Indole [periplasm] ⇌ H+ [cytosol] + Indole [cytosol]

102. Lactose transport via proton aniport (periplasm) (LCTSt3ipp)
   Lactose [cytosol] + H+ [periplasm] → H+ [cytosol] + Lactose [periplasm]
   Genes: WP_085785244.1 or WP_085785476.1

103. Lactose transport via proton symport (periplasm) (LCTStpp)
   H+ [periplasm] + Lactose [periplasm] ⇌ H+ [cytosol] + Lactose [cytosol]

104. L-lysine transport via ABC system (periplasm) (LYSabcpp), EC 3.6.3.21
   ATP [cytosol] + H2O [cytosol] + L-Lysine [periplasm] → ADP [cytosol] + H+ [cytosol] + L-Lysine [cytosol] + Phosphate [cytosol]
   Genes: (WP_085785395.1 and WP_085787476.1) or (WP_085785535.1 and WP_085785536.1 and WP_085785537.1 and WP_085785538.1)

105. L-lysine transport out via proton antiport (cytoplasm to periplasm) (LYSt3pp)
   L-Lysine [cytosol] + H+ [periplasm] → H+ [cytosol] + L-Lysine [periplasm]
   Genes: WP_085786900.1

106. Melibiose transport in via symport (periplasm) (MELIBt2pp)
   H+ [periplasm] + Melibiose [periplasm] → H+ [cytosol] + Melibiose [cytosol]

107. Melibiose transport in via antiport (periplasm) (MELIBt3ipp)
   Melibiose [cytosol] + H+ [periplasm] → H+ [cytosol] + Melibiose [periplasm]
   Genes: WP_085785244.1 or WP_085785476.1